Organism: Parasutterella excrementihominis YIT 11859
Category: Metabolite Pathway / Metabolic
Propagated by homology from SMP0001037

Description:
Fatty acid oxidation is also known as beta-oxidation. Fatty acids are an important energy source because they are anhydrous and can be reduced. Fatty acids are good sources of energy as they yield more energy than carbohydrates. The fatty acid oxidation pathway degrades fatty acids into acetyl-CoA under anaerobic and aerobic conditions. Enzymes of this pathway can process short and long chain fatty acids. The first step in the pathway is the conversion of acyl-CoA to enoyl-CoA. The pathway continues in a cycle, each turn removing two carbon atoms from the input acyl-CoA to produce acetyl-CoA. Each turn also produces NADH.

Reactions among these elements:
1. Tetradecanoyl-CoA  + Hydrogen Ion + an oxidized electron-transfer flavoprotein  => Reduced electron-transfer flavoprotein + (2E)-Tetradecenoyl-CoA

Proteins:
Long-chain-fatty-acid--CoA ligase; 3-oxoacyl-[acyl-carrier-protein] synthase 2

Genes in the diagram:
HMPREF9439_02589, HMPREF9439_01820, HMPREF9439_00526, menB

Compounds and other labels in the diagram:
(2E)-Tetradecenoyl-CoA; 3-Hydroxytetradecanoyl-CoA; 3-Oxotetradecanoyl-CoA; Acetyl-CoA; Adenosine monophosphate; Adenosine triphosphate; an oxidized electron-transfer flavoprotein ; Coenzyme A; Fatty acid; Hydrogen Ion; Lauroyl-CoA; Myristic acid; NAD; NADH; Protein; Reduced electron-transfer flavoprotein; Tetradecanoyl-CoA ; Water

Pathway: Fatty Acid Oxidation (Myristate) (SMP0374681, PW380609)